Klebsiella pneumoniae F16KP0096
===============================

Carbohydrate-active enzymes of this genome, by CAZy family (locus or protein name [GenBank protein]).
Taxonomy ID: 573
Lineage: cellular organisms; Bacteria; Pseudomonadati; Pseudomonadota; Gammaproteobacteria; Enterobacterales; Enterobacteriaceae; Klebsiella; complex; Klebsiella pneumoniae
Glycoside Hydrolases (GH) in 67 proteins; GlycosylTransferases (GT) in 47 proteins; Polysaccharide Lyases (PL) in 1 proteins; Carbohydrate Esterases (CE) in 5 proteins; Carbohydrate-Binding Modules (CBM) in 13 proteins

GH1
  HJX78_11105 [QJJ22154.1]
  HJX78_05275 [QJJ21117.1]
  HJX78_03880 [QJJ20854.1]
  HJX78_05190 [QJJ21100.1]
  HJX78_04325 [QJJ20934.1]
  HJX78_07765 (AscB) [QJJ21570.1]
  HJX78_06480 [QJJ21334.1]
  HJX78_16900 [QJJ23230.1]
GH2
  HJX78_14195 [QJJ22726.1]
  HJX78_25950 (LacZ) [QJJ25092.1]
  HJX78_12975 [QJJ22498.1]
GH3
  HJX78_07805 (BglX) [QJJ21578.1]
  HJX78_15550 (NagZ) [QJJ22980.1]
GH4
  HJX78_00105 [QJJ20144.1]
  HJX78_00480 [QJJ20211.1]
  HJX78_23290 [QJJ24389.1]
  HJX78_14620 [QJJ22806.1]
  HJX78_12530 [QJJ22417.1]
  HJX78_22490 [QJJ24244.1]
  HJX78_14265 [QJJ22740.1]
GH5+CBM35
  HJX78_05185 [QJJ21099.1]
GH8
  HJX78_01175 (BcsZ) [QJJ20343.1]
  HJX78_01135 [QJJ20336.1]
GH13
  HJX78_11765 [QJJ22278.1]
  HJX78_00900 [QJJ20290.1]
  HJX78_22480 (TreC) [QJJ24242.1]
  HJX78_08600 (AmyA) [QJJ21720.1]
GH18
  HJX78_14790 [QJJ22840.1]
GH19
  HJX78_10840 (fragment) [QJJ22112.1]
GH23
  HJX78_09220 (EmtA) [QJJ21830.1]
  HJX78_21450 (SltY) [QJJ24065.1]
  HJX78_06180 (MltF) [QJJ21276.1]
  HJX78_23605 [QJJ24449.1]
  HJX78_03610 (MltC) [QJJ20803.1]
GH23+CBM50+CBM50
  HJX78_20250 (MltD) [QJJ23847.1]
GH24
  HJX78_15250 [QJJ22922.1]
GH31
  HJX78_00470 (YicI) [QJJ20209.1]
  HJX78_16875 [QJJ23225.1]
GH32
  HJX78_18675 [QJJ23548.1]
  HJX78_04265 [QJJ24785.1]
GH33
  HJX78_12850 [QJJ22476.1]
GH36
  HJX78_24805 [QJJ24661.1]
GH37
  HJX78_01240 (TreF) [QJJ20354.1]
  HJX78_09230 [QJJ21832.1]
GH42
  HJX78_22730 [QJJ24290.1]
  HJX78_19130 [QJJ23636.1]
GH43
  HJX78_20840 [QJJ23947.1]
GH43+CBM91
  HJX78_22135 [QJJ24184.1]
  HJX78_03515 [QJJ20786.1]
GH53
  HJX78_19135 [QJJ23637.1]
GH77
  HJX78_01650 (MalQ) [QJJ20434.1]
GH78
  HJX78_11500 [QJJ22230.1]
GH102
  HJX78_04685 (MltA) [QJJ21003.1]
GH103
  HJX78_05365 (MltB) [QJJ21135.1]
GH105
  HJX78_08765 [QJJ21746.1]
GH186
  HJX78_15765 (MdoG) [QJJ23017.1]
  HJX78_11195 [QJJ22172.1]
GHnc
  HJX78_14320 [QJJ22751.1]
  HJX78_00905 [QJJ20291.1]
  HJX78_26465 [QJJ25168.1]
  HJX78_14050 (fragment) [QJJ22700.1]
  HJX78_15595 (YceG) [QJJ22988.1]
GT2
  HJX78_23230 (PgaC) [QJJ24377.1]
  HJX78_08210 [QJJ21655.1]
  HJX78_15760 (MdoH) [QJJ23016.1]
  HJX78_01165 (BcsA) [QJJ24761.1]
  HJX78_08200 [QJJ21653.1]
  HJX78_00715 [QJJ20256.1]
  HJX78_08220 [QJJ21657.1]
  HJX78_01355 (ArnC) [QJJ20377.1]
  HJX78_01115 (BcsA) [QJJ20332.1]
  HJX78_00705 [QJJ20254.1]
  HJX78_14165 [QJJ22720.1]
  HJX78_00780 [QJJ20269.1]
GT4
  HJX78_00725 [QJJ20258.1]
  HJX78_00720 [QJJ20257.1]
  HJX78_08110 [QJJ21636.1]
  HJX78_08205 [QJJ21654.1]
  HJX78_08105 [QJJ21635.1]
GT4+GT2
  HJX78_22155 [QJJ24187.1]
GT5
  HJX78_01610 (GlgA) [QJJ20426.1]
GT9
  HJX78_00755 (RfaC) [QJJ20264.1]
  HJX78_14895 [QJJ24892.1]
  HJX78_00740 [QJJ20261.1]
  HJX78_00760 (RfaF) [QJJ20265.1]
  HJX78_00730 (RfaQ) [QJJ20259.1]
GT19
  HJX78_20405 (LpxB) [QJJ23870.1]
GT20
  HJX78_08750 (OtsA) [QJJ21743.1]
GT26
  HJX78_24340 (RffM) [QJJ24576.1]
GT28
  HJX78_20940 (MurG) [QJJ23967.1]
GT30
  HJX78_00710 (WaaA) [QJJ20255.1]
GT35
  HJX78_16105 [QJJ23079.1]
  HJX78_01615 (GlgP) [QJJ20427.1]
  HJX78_01645 (MalP) [QJJ20433.1]
GT51
  HJX78_01745 (MrcA) [QJJ20453.1]
  HJX78_20560 (MrcB) [QJJ23900.1]
  HJX78_06345 (PbpC) [QJJ21308.1]
  HJX78_02485 (MtgA) [QJJ20595.1]
GT56
  HJX78_24350 [QJJ24578.1]
GT73
  HJX78_00750 [QJJ20263.1]
GT83
  HJX78_01370 (ArnT) [QJJ20380.1]
GT111+GT8
  HJX78_08190 [QJJ21651.1]
GT119
  HJX78_20945 (FtsW) [QJJ23968.1]
  HJX78_17850 (MrdB) [QJJ23392.1]
GT120
  HJX78_24345 (WzyE) [QJJ24577.1]
GT121
  HJX78_00745 [QJJ20262.1]
GTnc
  HJX78_08115 [QJJ21637.1]
PL22
  HJX78_04230 [QJJ20917.1]
CE4
  HJX78_12055 (PuuE) [QJJ22329.1]
CE4+GH153
  HJX78_23225 (PgaB) [QJJ24376.1]
CE8
  HJX78_17215 [QJJ23292.1]
CE9
  HJX78_17690 (NagA) [QJJ23370.1]
CE11
  HJX78_20910 (LpxC) [QJJ23961.1]
CBM34+GH13
  HJX78_19590 (MalZ) [QJJ23726.1]
CBM41+CBM48+GH13
  HJX78_20580 (PulA) [QJJ23903.1]
CBM48+GH13
  HJX78_01595 (GlgB) [QJJ20423.1]
  HJX78_01600 (GlgX) [QJJ20424.1]
CBM50
  HJX78_05010 (NlpD) [QJJ21064.1]
  HJX78_03970 [QJJ20871.1]
  HJX78_08855 (MepM) [QJJ21764.1]
  HJX78_12325 (LysM) [QJJ22380.1]